# RNA biosynthesis > transcriptional regulation > transcriptional repression

Organism: Acer truncatum
Source: MapMan bin assignment (PLAZA 5.0)

RNA biosynthesis > transcriptional regulation > transcriptional repression > transcriptional co-repressor (TPL/TPR) (7):
- Atru.chr1.2850
- Atru.chr12.1983
- Atru.chr2.114
- Atru.chr4.2924
- Atru.chr4.2925
- Atru.chr7.1113
- Atru.chr7.2479

RNA biosynthesis > transcriptional regulation > transcriptional repression > transcriptional co-repressor (ECAP) (1):
- Atru.chr6.2836

RNA biosynthesis > transcriptional regulation > transcriptional repression > transcriptional co-repressor (AFP/NINJA) (3):
- Atru.chr11.1621
- Atru.chr7.1422
- Atru.chr8.426

RNA biosynthesis > transcriptional regulation > transcriptional repression > transcriptional repressor (TIE/SPL) (4):
Atru.chr10.1733, Atru.chr2.2260, Atru.chr2.2941, Atru.chr7.1390

RNA biosynthesis > transcriptional regulation > transcriptional repression > transcriptional repressor (NF-X1) (2):
Atru.chr12.35, Atru.chr9.1637

RNA biosynthesis > transcriptional regulation > transcriptional repression > LEUNIG-SEUSS repressor complex (5):
Atru.chr1.514 Atru.chr13.1668 Atru.chr4.1725 Atru.chr7.1275 Atru.chr7.2343

RNA biosynthesis > transcriptional regulation > transcriptional repression > PPD-KIX repressor complex (5):
- Atru.chr7.2430
- Atru.chr5.1514
- Atru.chr4.2372
- Atru.chr4.2396
- Atru.chr7.1120

Identifier: 15.5.51
Parent bin: RNA biosynthesis > transcriptional regulation
Child terms with annotated genes: RNA biosynthesis > transcriptional regulation > transcriptional repression > transcriptional co-repressor (TPL/TPR) (7); RNA biosynthesis > transcriptional regulation > transcriptional repression > transcriptional co-repressor (ECAP) (1); RNA biosynthesis > transcriptional regulation > transcriptional repression > transcriptional co-repressor (AFP/NINJA) (3); RNA biosynthesis > transcriptional regulation > transcriptional repression > transcriptional repressor (TIE/SPL) (4); RNA biosynthesis > transcriptional regulation > transcriptional repression > transcriptional repressor (NF-X1) (2); RNA biosynthesis > transcriptional regulation > transcriptional repression > LEUNIG-SEUSS repressor complex (5); RNA biosynthesis > transcriptional regulation > transcriptional repression > PPD-KIX repressor complex (5)
